Organism: Homo sapiens

Components:
1. IPO8 (Importin-8, UniProt O15397)
2. SAAL1 (Protein SAAL1, UniProt Q96ER3)

hu.MAP: huMAP3_02551.1
Evidence: machine learning method evidence used in automatic assertion (ECO:0008004)

Complex: Predicted complex IPO8-SAAL1
Complex Portal accession: CPX-13299